Organism: Faecalibacillus intestinalis 14EGH31, genome GCF_015097455.1 (Erysipelotrichia); 7 of 8 orthologous groups of one pathway present.

- NtpA, Archaeal/vacuolar-type H+-ATPase catalytic subunit A/Vma1 (COG1155; EC 7.1.2.2): Fi14EGH31_RS01635 (WP_022002294.1, 583 aa)
  ATP + H2O + 4 H(+)(in) = ADP + phosphate + 5 H(+)(out)
- NtpB, Archaeal/vacuolar-type H+-ATPase subunit B/Vma2 (COG1156; EC 7.1.2.2): Fi14EGH31_RS01640 (WP_107030497.1, 480 aa)
  ATP + H2O + 4 H(+)(in) = ADP + phosphate + 5 H(+)(out)
- NtpI, Archaeal/vacuolar-type H+-ATPase subunit I/STV1 (COG1269; EC 7.1.2.2): Fi14EGH31_RS01610 (WP_200765074.1, 454 aa), Fi14EGH31_RS01615 (WP_200765075.1, 635 aa)
  ATP + H2O + 4 H(+)(in) = ADP + phosphate + 5 H(+)(out)
- NtpE, Archaeal/vacuolar-type H+-ATPase subunit E/Vma4 (COG1390; EC 7.1.2.2): Fi14EGH31_RS01630 (WP_022002295.1, 198 aa)
  ATP + H2O + 4 H(+)(in) = ADP + phosphate + 5 H(+)(out)
- NtpD, Archaeal/vacuolar-type H+-ATPase subunit D/Vma8 (COG1394; EC 7.1.2.2): Fi14EGH31_RS01645 (WP_022002292.1, 202 aa)
  ATP + H2O + 4 H(+)(in) = ADP + phosphate + 5 H(+)(out)
- NtpF, Archaeal/vacuolar-type H+-ATPase subunit F/Vma7 (COG1436; EC 7.1.2.2): Fi14EGH31_RS01625 (WP_022002296.1, 102 aa)
  ATP + H2O + 4 H(+)(in) = ADP + phosphate + 5 H(+)(out)
- NtpC, Archaeal/vacuolar-type H+-ATPase subunit C/Vma6 (COG1527; EC 7.1.2.2): Fi14EGH31_RS01605 (WP_022002300.1, 343 aa)
  ATP + H2O + 4 H(+)(in) = ADP + phosphate + 5 H(+)(out)
Not found in this genome: NtpH (COG2811)

Pathway or system: A/V-type ATP synthase.
